Organism: Alloprevotella tannerae ATCC 51259
Category: Metabolite Pathway / Metabolic
Propagated by homology from SMP0290493

## Description
The salAR operon in Acinetobacter sp. strain ADP1 is a sophisticated regulatory unit that plays a crucial role in the catabolism of salicylate, a compound that can originate from sources such as ethyl salicylate. When the concentration of salicylate in the environment reaches a high level, it acts as an inducer for the regulatory protein SalR. Upon its activation, SalR binds to the promoter region of the salAR operon, initiating the transcription of its genes. This process primarily enhances the expression of salA, which encodes salicylate hydroxylase. This enzyme catalyzes the conversion of salicylate into catechol, an important metabolic intermediate. Once produced, catechol is further processed by the catBCIJFD operon, which is integral to the subsequent degradation pathway. This operon facilitates the transformation of catechol into 3-Oxoadipate , which is then broken down into succinate. Succinate is a pivotal component that enters the tricarboxylic acid (TCA) cycle, thereby contributing to the organism’s energy production. Through this metabolic route, Acinetobacter sp. strain ADP1 not only efficiently utilizes salicylate and its derivatives as carbon sources but also integrates the breakdown products into its broader energy-generating pathways. This seamless transition from salicylate to catechol and subsequently to succinate underscores the intricacy and efficiency of metabolic regulation in responses to environmental cues, illustrating the organism's ability to adapt to diverse substrates and optimize its energy yield.

## Proteins
RpoA

## Genes in the diagram
GCWU000325_01536, GCWU000325_00559, glgP, rpoA, GCWU000325_00188, GCWU000325_00544

## Compounds and other labels in the diagram
Catechol; NAD; NADH; Oxygen; Promoter; Salicylic acid; Water

Pathway: Catabolism of salicylate esters (SalAR Operon activation) (SMP0646753)